Organism: Setaria viridis
Source: MapMan bin assignment (PLAZA 5.0)

Genes assigned to this bin (1):
- LOC117858580 (protein decapping 5)

MapMan bin: RNA processing > RNA surveillance > mRNA deadenylation-dependent decay > mRNA decapping complex > regulatory component DCP5
Identifier: 16.4.2.2.3
Parent bin: RNA processing > RNA surveillance > mRNA deadenylation-dependent decay > mRNA decapping complex
